Lipid metabolism > glycerolipid biosynthesis > phosphatidylcholine > phospho-base N-methyltransferase
Lupinus albus, MapMan bin assignment (PLAZA 5.0)

Identifier: 5.2.5.1
Parent bin: Lipid metabolism > glycerolipid biosynthesis > phosphatidylcholine

Genes assigned to this bin (2):
- Lalb_Chr05g0221641
- Lalb_Chr09g0330381
